Upstream protein: Tmem52b
Organism: Mus musculus (translated from human by orthology)
Modification: phosphorylation
Evidence: text mining, prediction, high-throughput screens or automatic expansion of pathway diagrams; not curated as such by hand; the effect may be indirect
Protein name: Transmembrane protein 52B

Proteins and sites reported downstream:
1. Ctnnb1: Ser33 [REACH; PMID 33641663]